Organism: Paraburkholderia lacunae. Proteins placed by automatic annotation (unreviewed entries).

Sub-pathway: pyridoxal 5'-phosphate from pyridoxal
Step 1 of 1: pyridoxal kinase (EC 2.7.1.35). Genes: pdxY (DLM46_17205, A0A370N7G6)
  pyridoxal + ATP = pyridoxal 5'-phosphate + ADP + H(+) [RHEA:10224]

Sub-pathway: pyridoxal 5'-phosphate from pyridoxine 5'-phosphate
Step 1 of 1: pyridoxal 5'-phosphate synthase (EC 1.4.3.5). Genes: pdxH (DLM46_01285, A0A370NG19)
  pyridoxine 5'-phosphate + O2 = pyridoxal 5'-phosphate + H2O2 [RHEA:15149]
  pyridoxamine 5'-phosphate + O2 + H2O = pyridoxal 5'-phosphate + H2O2 + NH4(+) [RHEA:15817]

Pathway: pyridoxal 5'-phosphate salvage (cofactor metabolism) in Paraburkholderia lacunae.
